Membrane Trafficking

Organism: Dictyostelium discoideum
Source: Reactome R-DDI-199991; GO: membrane organization (GO:0061024)

Inferred computationally, by protein orthology, from the curated human pathway; names of forms and residue numbers follow that pathway's proteins.

Part of: Vesicle-mediated transport
Child pathways:
- Endosomal Sorting Complex Required For Transport (ESCRT)
- Clathrin-mediated endocytosis
- Intra-Golgi and retrograde Golgi-to-ER traffic
- Rab regulation of trafficking
- ER to Golgi Anterograde Transport
- trans-Golgi Network Vesicle Budding

References, PMID: 11031247

Genes (sub-pathways included) (289): DDB_G0267588, DDB_G0267590, DDB_G0268034, DDB_G0268044, DDB_G0268156, DDB_G0268452, DDB_G0269052, DDB_G0269062, DDB_G0269272, DDB_G0269448, DDB_G0270040, DDB_G0270150, DDB_G0270220, DDB_G0270918, DDB_G0271088, DDB_G0271610, DDB_G0271676, DDB_G0271812, DDB_G0271844, DDB_G0271968, DDB_G0272038, DDB_G0272638, DDB_G0272666, DDB_G0274261, DDB_G0274301, DDB_G0274695, DDB_G0274785, DDB_G0274803, DDB_G0275331, DDB_G0275345, DDB_G0276007, DDB_G0276227, DDB_G0276961, DDB_G0277997, DDB_G0278031, DDB_G0278311, DDB_G0279059, DDB_G0279477, DDB_G0279493, DDB_G0279937, DDB_G0280143, DDB_G0280165, DDB_G0280221, DDB_G0280377, DDB_G0280481, DDB_G0281043, DDB_G0281155, DDB_G0281235, DDB_G0281351, DDB_G0281429, DDB_G0281627, DDB_G0281693, DDB_G0281845, DDB_G0282433, DDB_G0283055, DDB_G0283229, DDB_G0283831, DDB_G0284157, DDB_G0284213, DDB_G0284481, DDB_G0284763, DDB_G0285073, DDB_G0286055, DDB_G0286115, DDB_G0286167, DDB_G0286699, DDB_G0286811, DDB_G0287157, DDB_G0288237, DDB_G0288589, DDB_G0288731, DDB_G0288811, DDB_G0288863, DDB_G0289063, DDB_G0289495, DDB_G0290005, DDB_G0290491, DDB_G0290771, DDB_G0291115, DDB_G0291694, DDB_G0292124, DDB_G0292148, DDB_G0292190, DDB_G0292506, DDB_G0292610, DDB_G0292682, DDB_G0292858, DDB_G0293258, DDB_G0293628, DDB_G0293712, DDB_G0294569, DDB_G0294571, DDB_G0294583, DDB_G0295731, DG1122, PIPkinA, Rab1C, abcC1, abcC10, abcC12, abcC13, abcC14, abcC15, abcC2, abcC3, abcC5, abcC6, abcC7, abcC9, abpA, abpD, alp, ap1b1, ap1g1, ap1s1, ap1s2, ap2a1-1, ap2s1, ap4b1, ap4e1, ap4s1, apm1, apm2, apm4, arfA, arfrp1, arl1, arpA, arpH, arrA, arrB, arrE, arrF, arrH, arrJ, arrK, atg1, atg8, chcA, chmp2a2, chmp3, chmp4, chmp5, chmp6, clc, clmA, cnrM, cog1, cog2, cog3, cog4, cog5, cog6, cog7, cog8, copG, copZa, copZb, copa, copb, copb2, copd, cope, csn1, csn2, csn3, csn4, csn5, csn6, csn7, csn8, cspA, ctsZ, dhcA, dicA, dlcB, dynA, dynB, dynC, dynD, dynE, dynF, dync1li1, empA, empB, empC, empD, epnA, eps15, grpA, kdelr, lmpC, mgp1, mon1, mrrA, nedd8, nsfA, pats1, phgA, ppp6c, rab11A, rab14, rab18, rab1A, rab1B, rab1D, rab1E, rab21, rab4, rab5A, rab5B, rab6, rab7A, rab7B, rab8A, rab8B, rabA, rabC, rabF1-1, rabG1, rabG2, rabH, rabJ, rabK1, rabK2, rabK3, rabL, rabM, rabN1, rabN2, rabO, rabP, rabR, rabS, rabT1, rabT2, rabU, rabW, rabX, rabY, rabZ, rpkA, rsmM, sarA, scfd1, sec13, sec20, sec23, sec24, sec24l, sec31, snf8, snpA, snpC, sybA, sybB, syn16A, syn1A, syn1B, syn5, sys1, tmem115, trapcc10-1, trappc1-1, trappc2, trappc2l, trappc3, trappc4, trappc5, tsg101, ubqB, ubqD, ubqF, ubqG, ubqH, ubqI, ubqJ, ubqO, ubqln, vamp7A, vamp7B, vps25, vps28, vps36, vps37, vps4, vps45, vta1, vti1A